Peptidoglycan recycling in Pseudomonas kielensis

Class: Cell wall biogenesis. Proteins placed by automatic annotation (unreviewed entries).

Member: anhydro-N-acetylmuramic acid kinase (EC 2.7.1.170). Genes: anmK (H7995_06345, A0A7X1GCA4)
  1,6-anhydro-N-acetyl-beta-muramate + ATP + H2O = N-acetyl-D-muramate 6-phosphate + ADP + H(+) [RHEA:24952]
Member: UDP-N-acetylmuramate L-alanyl-gamma-D-glutamyl-meso-2,6-diaminoheptanedioate ligase (EC 6.3.2.45). Genes: mpl (H7995_15030, A0A7X1GGN9)
  UDP-N-acetyl-alpha-D-muramate + L-alanyl-gamma-D-glutamyl-meso-2,6-diaminopimelate + ATP = UDP-N-acetyl-alpha-D-muramoyl-L-alanyl-gamma-D-glutamyl-meso-2,6-diaminopimelate + ADP + phosphate + H(+) [RHEA:29563]
Other members. Genes: nagZ (H7995_07095, A0A7X1GDP0)
